MapMan bin: Multi-process regulation > Rop-GTPase regulatory system > RopGEF guanine nucleotide exchange factor activities > exchange factor (SWAP70)
Species: Saccharum spontaneum
Database: MapMan bin assignment (PLAZA 5.0)
Identifier: 27.4.3.3
Parent bin: Multi-process regulation > Rop-GTPase regulatory system > RopGEF guanine nucleotide exchange factor activities

Genes assigned to this bin (7):
- Sspon.01G0024850-1A
- Sspon.01G0024850-1P
- Sspon.01G0024850-2B
- Sspon.01G0024850-3C
- Sspon.01G0024850-4D
- Sspon.02G0024470-3C
- Sspon.02G0042650-1B
